Photosynthesis > photophosphorylation > chlororespiration > NADH dehydrogenase-like (NDH) complex > assembly and maintenance > Cpn60 chaperonin heterodimer > subunit beta
Glycine max, MapMan bin assignment (MapMan store resource 533)

Identifier: 1.1.8.1.6.2.2
Parent bin: Photosynthesis > photophosphorylation > chlororespiration > NADH dehydrogenase-like (NDH) complex > assembly and maintenance > Cpn60 chaperonin heterodimer

Genes assigned to this bin (4):
LOC100777674 LOC100785937 LOC100796464 LOC100819369
